Pathway: Aminoacyl-tRNA biosynthesis - Mycobacterium kubicae
KEGG pathway mku00970
Organism: Mycobacterium kubicae (Prokaryotes > Bacteria > Actinomycetota > Mycobacterium)
Genes are placed on KEGG's reference pathway by orthology. The organism may not use every step.
Class: Genetic Information Processing > Translation

Reactions
  L-Tyrosine => L-Tyrosyl-tRNA(Tyr). ATP + L-Tyrosine + tRNA(Tyr) <=> AMP + Diphosphate + L-Tyrosyl-tRNA(Tyr) (R02918, EC 6.1.1.1). Catalysed by tyrosyl-tRNA synthetase: I2456_12360.
  L-Alanine => L-Alanyl-tRNA. ATP + L-Alanine + tRNA(Ala) <=> AMP + Diphosphate + L-Alanyl-tRNA (R03038, EC 6.1.1.7). Catalysed by alanyl-tRNA synthetase: alaS (I2456_10590).
  L-Arginine => L-Arginyl-tRNA(Arg). ATP + L-Arginine + tRNA(Arg) <=> AMP + Diphosphate + L-Arginyl-tRNA(Arg) (R03646, EC 6.1.1.19). Catalysed by arginyl-tRNA synthetase: I2456_19435.
  L-Asparaginyl-tRNA(Asn) => L-Aspartyl-tRNA(Asn). L-Asparaginyl-tRNA(Asn) + L-Glutamate + Orthophosphate + ADP <=> L-Aspartyl-tRNA(Asn) + L-Glutamine + ATP + H2O (R04212, EC 6.3.5.6). Catalysed by aspartyl-tRNA(Asn)/glutamyl-tRNA(Gln) amidotransferase subunit A: gatA (I2456_08680); aspartyl-tRNA(Asn)/glutamyl-tRNA(Gln) amidotransferase subunit B: gatB (I2456_08700); aspartyl-tRNA(Asn)/glutamyl-tRNA(Gln) amidotransferase subunit C: gatC (I2456_08675).
  L-Cysteine => L-Cysteinyl-tRNA(Cys). ATP + L-Cysteine + tRNA(Cys) <=> AMP + Diphosphate + L-Cysteinyl-tRNA(Cys) (R03650, EC 6.1.1.16). Catalysed by cysteinyl-tRNA synthetase: I2456_25785.
  Glutaminyl-tRNA => L-Glutamyl-tRNA(Gln). Glutaminyl-tRNA + L-Glutamate + Orthophosphate + ADP <=> L-Glutamyl-tRNA(Gln) + L-Glutamine + ATP + H2O (R03905, EC 6.3.5.7). Catalysed by aspartyl-tRNA(Asn)/glutamyl-tRNA(Gln) amidotransferase subunit A: gatA; aspartyl-tRNA(Asn)/glutamyl-tRNA(Gln) amidotransferase subunit B: gatB; aspartyl-tRNA(Asn)/glutamyl-tRNA(Gln) amidotransferase subunit C: gatC.
  Glycine => Glycyl-tRNA(Gly). ATP + Glycine + tRNA(Gly) <=> AMP + Diphosphate + Glycyl-tRNA(Gly) (R03654, EC 6.1.1.14). Catalysed by glycyl-tRNA synthetase: I2456_17170.
  L-Histidine => L-Histidyl-tRNA(His). ATP + L-Histidine + tRNA(His) <=> AMP + Diphosphate + L-Histidyl-tRNA(His) (R03655, EC 6.1.1.21). Catalysed by histidyl-tRNA synthetase: I2456_10465.
  L-Isoleucine => L-Isoleucyl-tRNA(Ile). ATP + L-Isoleucine + tRNA(Ile) <=> AMP + Diphosphate + L-Isoleucyl-tRNA(Ile) (R03656, EC 6.1.1.5). Catalysed by isoleucyl-tRNA synthetase: I2456_11585.
  L-Leucine => L-Leucyl-tRNA. ATP + L-Leucine + tRNA(Leu) <=> AMP + Diphosphate + L-Leucyl-tRNA (R03657, EC 6.1.1.4). Catalysed by leucyl-tRNA synthetase: I2456_00340.
  L-Lysine => L-Lysyl-tRNA. ATP + L-Lysine + tRNA(Lys) <=> AMP + Diphosphate + L-Lysyl-tRNA (R03658, EC 6.1.1.6). Catalysed by lysyl-tRNA synthetase, class II: lysX (I2456_12165), lysS (I2456_25880).
  L-Methionine => L-Methionyl-tRNA. ATP + L-Methionine + tRNA(Met) <=> AMP + Diphosphate + L-Methionyl-tRNA (R03659, EC 6.1.1.10). Catalysed by methionyl-tRNA synthetase: I2456_21240.
  L-Methionyl-tRNA + 10-Formyltetrahydrofolate <=> Tetrahydrofolate + N-Formylmethionyl-tRNA (R03940, EC 2.1.2.9). Catalysed by methionyl-tRNA formyltransferase: I2456_10845, I2456_17290.
  L-Phenylalanine => L-Phenylalanyl-tRNA(Phe). ATP + L-Phenylalanine + tRNA(Phe) <=> AMP + Diphosphate + L-Phenylalanyl-tRNA(Phe) (R03660, EC 6.1.1.20). Catalysed by phenylalanyl-tRNA synthetase alpha chain: pheS (I2456_12205); phenylalanyl-tRNA synthetase beta chain: I2456_12210.
  L-Proline => L-Prolyl-tRNA(Pro). ATP + L-Proline + tRNA(Pro) <=> AMP + Diphosphate + L-Prolyl-tRNA(Pro) (R03661, EC 6.1.1.15). Catalysed by prolyl-tRNA synthetase: I2456_09385.
  L-Serine => L-Seryl-tRNA(Ser). ATP + L-Serine + tRNA(Ser) <=> AMP + Diphosphate + L-Seryl-tRNA(Ser) (R03662, EC 6.1.1.11). Catalysed by seryl-tRNA synthetase: serS (I2456_27585).
  L-Threonine => L-Threonyl-tRNA(Thr). ATP + L-Threonine + tRNA(Thr) <=> AMP + Diphosphate + L-Threonyl-tRNA(Thr) (R03663, EC 6.1.1.3). Catalysed by threonyl-tRNA synthetase: I2456_10315.
  L-Tryptophan => L-Tryptophanyl-tRNA(Trp). ATP + L-Tryptophan + tRNA(Trp) <=> AMP + Diphosphate + L-Tryptophanyl-tRNA(Trp) (R03664, EC 6.1.1.2). Catalysed by tryptophanyl-tRNA synthetase: trpS (I2456_06070).
  L-Valine => L-Valyl-tRNA(Val). ATP + L-Valine + tRNA(Val) <=> AMP + Diphosphate + L-Valyl-tRNA(Val) (R03665, EC 6.1.1.9). Catalysed by valyl-tRNA synthetase: I2456_18235.
  L-Aspartate => L-Aspartyl-tRNA(Asp). tRNA(Asp) + L-Aspartate + ATP <=> L-Aspartyl-tRNA(Asp) + Diphosphate + AMP (R05577, EC 6.1.1.12). Catalysed by aspartyl-tRNA synthetase: aspS (I2456_10525).
  L-Glutamate => L-Glutamyl-tRNA(Glu). tRNA(Glu) + L-Glutamate + ATP <=> L-Glutamyl-tRNA(Glu) + Diphosphate + AMP (R05578, EC 6.1.1.17). Catalysed by glutamyl-tRNA synthetase: I2456_08765.
  L-Serine => L-Seryl-tRNA(Sec). ATP + L-Serine + tRNA(Sec) <=> AMP + Diphosphate + L-Seryl-tRNA(Sec) (R08218, EC 6.1.1.11). Catalysed by seryl-tRNA synthetase: serS.
  L-Seryl-tRNA(Sec) => L-Selenocysteinyl-tRNA(Sec). L-Seryl-tRNA(Sec) + Selenophosphoric acid <=> L-Selenocysteinyl-tRNA(Sec) + Orthophosphate (R08219, EC 2.9.1.1). Catalysed by L-seryl-tRNA(Ser) seleniumtransferase: I2456_15350.

Other genes on the map
  I2456_21525: tRNA-Ala [K14218]
  I2456_00045: tRNA-Ala [K14218]
  I2456_07955: tRNA-Ala [K14218]
  I2456_19440: tRNA-Arg [K14219]
  I2456_21875: tRNA-Arg [K14219]
  I2456_27265: tRNA-Arg [K14219]
  I2456_18420: tRNA-Arg [K14219]
  I2456_17030: tRNA-Asn [K14220]
  I2456_24715: tRNA-Asp [K14221]
  I2456_10105: tRNA-Cys [K14222]
  I2456_21165: tRNA-Gln [K14223]
  I2456_08770: tRNA-Gln [K14223]
  I2456_24720: tRNA-Glu [K14224]
  I2456_08775: tRNA-Glu [K14224]
  I2456_03255: tRNA-Gly [K14225]
  I2456_18305: tRNA-Gly [K14225]
  I2456_10110: tRNA-Gly [K14225]
  I2456_18545: tRNA-His [K14226]
  I2456_00040: tRNA-Ile [K14227]
  I2456_21020: tRNA-Leu [K14228]
  I2456_15395: tRNA-Leu [K14228]
  I2456_12015: tRNA-Leu [K14228]
  I2456_00150: tRNA-Leu [K14228]
  I2456_19170: tRNA-Leu [K14228]
  I2456_18570: tRNA-Lys [K14229]
  I2456_24725: tRNA-Lys [K14229]
  I2456_07095: tRNA-Met [K14230]
  I2456_16850: tRNA-Ile [K14230]
  I2456_24710: tRNA-Phe [K14231]
  I2456_12470: tRNA-Pro [K14232]
  I2456_26230: tRNA-Pro [K14232]
  I2456_18300: tRNA-Pro [K14232]
  I2456_27000: tRNA-Ser [K14233]
  I2456_27270: tRNA-Ser [K14233]
  I2456_26670: tRNA-Ser [K14233]
  I2456_27315: tRNA-Ser [K14233]
  I2456_25175: tRNA-Thr [K14234]
  I2456_26030: tRNA-Thr [K14234]
  I2456_04900: tRNA-Thr [K14234]
  I2456_04930: tRNA-Trp [K14235]
  I2456_04760: tRNA-Tyr [K14236]
  I2456_10115: tRNA-Val [K14237]
  I2456_10100: tRNA-Val [K14237]
  I2456_16015: tRNA-Val [K14237]
  I2456_15345: tRNA-Sec [K14238]
